Sec pathway in Chlorobium limicola

Genome GCF_000020465.1 (Chlorobiota); 7 of 9 orthologous groups present.

- SecA, Preprotein translocase subunit SecA (COG0653): CLIM_RS06030 (WP_012466150.1, 1027 aa)
- SecE, Preprotein translocase subunit SecE (COG0690): CLIM_RS01025 (WP_012465170.1, 63 aa)
- SecG, Protein translocase subunit SecG (COG1314): CLIM_RS08185 (WP_012466546.1, 119 aa)
- SecY, Preprotein translocase subunit SecY (COG0201): CLIM_RS11095 (WP_012467100.1, 443 aa)
- Srp, Signal recognition particle GTPase Srp/Ffh (COG0541): CLIM_RS06990 (WP_012466336.1, 449 aa)
- FtsY, Signal recognition particle GTPase FtsY (COG0552): CLIM_RS01360 (WP_012465235.1, 317 aa)
- YidC, Membrane protein insertase Oxa1/YidC/SpoIIIJ (COG0706): CLIM_RS12640 (WP_012467403.1, 583 aa)
Not found in this genome: SecB (COG1952), Oxa1 (COG1422)
